Glucagon signaling pathway - Phascolarctos cinereus (koala)
KEGG pathway pcw04922
Organism: Phascolarctos cinereus (koala) (Eukaryotes > Animals > Mammals > other Metatheria)
Genes are placed on KEGG's reference pathway by orthology. The organism may not use every step.
Class: Organismal Systems > Endocrine system

## Interactions and regulation (reference wiring, genes placed by orthology)
* AKT2/AKT1/AKT3 activates PDE3B.
* PDE3B inhibits 3',5'-Cyclic AMP.
* 3',5'-Cyclic AMP activates PRKACB/PRKACA/110199822 [PKA].
* PRKACB/PRKACA/110199822 [PKA] activates CREB1 group (CREB1, ATF2, ATF4, CREB3L3, CREB3, CREB3L4, CREB3L2, CREB3L1, CREB5), ITPR1/ITPR2/ITPR3, PFKFB1 and the complex of PHKA1 group (PHKA1, PHKB, PHKA2, PHKG1, PHKG2) + CALML6 group (CALML6, CALM3, CALML4, CALM1, CALM2, 110199039 [CALM]) by phosphorylation.
* PRKACB/PRKACA/110199822 [PKA] inhibits SIK2, GYS2/GYS1 and PKM by phosphorylation.
* PRKACB/PRKACA/110199822 [PKA] indirectly activates PPP4R3B/PPP4R3A/PPP4C and PRKAA2 group (PRKAA2, PRKAA1, PRKAB2, PRKAB1, PRKAG1, PRKAG3, PRKAG2).
* CREB1 group changes state to CREB1 group.
* PPP4R3B/PPP4R3A/PPP4C inhibits CRTC2 by dephosphorylation.
* CRTC2 changes state to CRTC2.
* SIK2 inhibits CRTC2 by phosphorylation.
* PRKAA2 group inhibits ACACA/ACACB by phosphorylation.
* The complex of PHKA1 group + CALML6 group activates PYGM/PYGB/PYGL by phosphorylation.
* The complex of CREB1 group + CRTC2 + EP300/CREBBP induces expression of PPARGC1A, SIK1, G6PC1/G6PC2/G6PC3, PCK2/PCK1/110204577 [pckA] and CPT1A/CPT1B/CPT1C.
* PPARGC1A changes state to PPARGC1A.
* SIK1 inhibits CRTC2 by phosphorylation.
* GCG activates GCGR.
* GCGR activates GNAS and GNAQ.
* GNAQ activates PLCB3 group (PLCB3, PLCB1, PLCB4, PLCB2).
* PLCB3 group activates D-myo-Inositol 1,4,5-trisphosphate.
* D-myo-Inositol 1,4,5-trisphosphate activates ITPR1/ITPR2/ITPR3.
* GNAS activates ADCY2.
* ADCY2 activates 3',5'-Cyclic AMP.
* Calcium cation activates CAMK2A group (CAMK2A, CAMK2B, CAMK2D, CAMK2G) and PPP3CC group (PPP3CC, PPP3CA, PPP3CB, PPP3R1).
* PPP3CC group activates CRTC2 by dephosphorylation.
* CAMK2A group indirectly activates FOXO1 by phosphorylation.
* FOXO1 changes state to FOXO1.
* The complex of PPARGC1A + PPARA induces expression of G6PC1/G6PC2/G6PC3, PCK2/PCK1/110204577 [pckA] and CPT1A/CPT1B/CPT1C.
* The complex of PPARGC1A + FOXO1 induces expression of G6PC1/G6PC2/G6PC3, PCK2/PCK1/110204577 [pckA] and CPT1A/CPT1B/CPT1C.
* Malonyl-CoA inhibits CPT1A/CPT1B/CPT1C.
* PRMT1 activates FOXO1.
* beta-D-Fructose 2,6-bisphosphate activates PFKM/PFKL/PFKP.
* beta-D-Fructose 2,6-bisphosphate inhibits FBP1/FBP2.

## Genes
* LDHB (110213824): L-lactate dehydrogenase B chain [K00016; EC 1.1.1.27]
* 110219492: L-lactate dehydrogenase A chain-like [K00016; EC 1.1.1.27]
* 110221021: L-lactate dehydrogenase B chain-like [K00016; EC 1.1.1.27]
* LDHA (110221069): L-lactate dehydrogenase A chain isoform X1 [K00016; EC 1.1.1.27]
* 110221102: L-lactate dehydrogenase A chain-like isoform X1 [K00016; EC 1.1.1.27]
* 110206774: pyruvate dehydrogenase E1 component subunit alpha [K00161; EC 1.2.4.1]
* PDHA1 (110210843): pyruvate dehydrogenase E1 component subunit alpha, somatic form, mitochondrial isoform X1 [K00161; EC 1.2.4.1]
* PDHB (110195975): pyruvate dehydrogenase E1 component subunit beta, mitochondrial isoform X1 [K00162; EC 1.2.4.1]
* PYGM (110195540): glycogen phosphorylase, muscle form [K00688; EC 2.4.1.1]
* PYGB (110209103): glycogen phosphorylase, brain form isoform X1 [K00688; EC 2.4.1.1]
* PYGL (110211760): glycogen phosphorylase, liver form isoform X1 [K00688; EC 2.4.1.1]
* GYS2 (110213885): glycogen [starch] synthase, liver isoform X1 [K00693; EC 2.4.1.11]
* GYS1 (110219774): LOW QUALITY PROTEIN: glycogen [starch] synthase, muscle [K00693; EC 2.4.1.11]
* PFKM (110201468): ATP-dependent 6-phosphofructokinase, muscle type isoform X1 [K00850; EC 2.7.1.11]
* PFKL (110203493): ATP-dependent 6-phosphofructokinase, liver type [K00850; EC 2.7.1.11]
* PFKP (110211229): ATP-dependent 6-phosphofructokinase, platelet type isoform X1 [K00850; EC 2.7.1.11]
* PHKG1 (110221270): phosphorylase kinase gamma subunit [K00871; EC 2.7.11.19]
* PHKG2 (110223219): phosphorylase kinase gamma subunit [K00871; EC 2.7.11.19]
* PKM (110215397): pyruvate kinase PKM isoform X1 [K00873; EC 2.7.1.40]
* G6PC1 (110198480): glucose-6-phosphatase [K01084; EC 3.1.3.9]
* G6PC2 (110211478): glucose-6-phosphatase 2 [K01084; EC 3.1.3.9]
* G6PC3 (110215726): glucose-6-phosphatase 3 isoform X1 [K01084; EC 3.1.3.9]
* PCK2 (110194580): phosphoenolpyruvate carboxykinase [GTP], mitochondrial [K01596; EC 4.1.1.32]
* 110204577: phosphoenolpyruvate carboxykinase (GTP) [K01596; EC 4.1.1.32]
* PCK1 (110205141): LOW QUALITY PROTEIN: phosphoenolpyruvate carboxykinase, cytosolic [GTP] [K01596; EC 4.1.1.32]
* PGAM2 (110192542): phosphoglycerate mutase 2 isoform X1 [K01834; EC 5.4.2.11]
* PGAM1 (110215480): phosphoglycerate mutase 1 [K01834; EC 5.4.2.11]
* 110223952: phosphoglycerate mutase 1-like isoform X1 [K01834; EC 5.4.2.11]
* ACACB (110222829): LOW QUALITY PROTEIN: acetyl-CoA carboxylase 2 [K01946; EC 6.4.1.2, 6.3.4.14, 2.1.3.15]
* CALML6 (110197786): calmodulin-like protein 6 [K02183]
* 110199039: calmodulin-A-like [K02183]
* CALM3 (110202401): calmodulin isoform X1 [K02183]
* CALML4 (110205749): calmodulin-like protein 4 isoform X1 [K02183]
* CALM1 (110217739): calmodulin [K02183]
* CALM2 (110218482): calmodulin [K02183]
* FBP1 (110197644): fructose-1,6-bisphosphatase 1 [K03841; EC 3.1.3.11]
* FBP2 (110197657): fructose-1,6-bisphosphatase isozyme 2 [K03841; EC 3.1.3.11]
* 110199822: cAMP-dependent protein kinase catalytic subunit alpha [K04345; EC 2.7.11.11]
* PRKACB (110209926): cAMP-dependent protein kinase catalytic subunit beta [K04345; EC 2.7.11.11]
* PRKACA (110214178): cAMP-dependent protein kinase catalytic subunit alpha isoform X1 [K04345; EC 2.7.11.11]
* PPP3CC (110200396): serine/threonine-protein phosphatase 2B catalytic subunit gamma isoform isoform X1 [K04348; EC 3.1.3.16]
* PPP3CA (110209680): serine/threonine-protein phosphatase 2B catalytic subunit alpha isoform isoform X1 [K04348; EC 3.1.3.16]
* PPP3CB (110221443): serine/threonine-protein phosphatase 2B catalytic subunit beta isoform isoform X1 [K04348; EC 3.1.3.16]
* ATF4 (110205802): cyclic AMP-dependent transcription factor ATF-4 [K04374]
* ATF2 (110211588): cyclic AMP-dependent transcription factor ATF-2 [K04450]
* AKT2 (110202713): RAC-beta serine/threonine-protein kinase [K04456; EC 2.7.11.1]
* AKT1 (110203042): LOW QUALITY PROTEIN: RAC-alpha serine/threonine-protein kinase [K04456; EC 2.7.11.1]
* AKT3 (110205475): RAC-gamma serine/threonine-protein kinase isoform X1 [K04456; EC 2.7.11.1]
* EP300 (110205826): LOW QUALITY PROTEIN: histone acetyltransferase p300 [K04498; EC 2.3.1.48]
* CREBBP (110214481): LOW QUALITY PROTEIN: CREB-binding protein [K04498; EC 2.3.1.48]
* CAMK2A (110192850): calcium/calmodulin-dependent protein kinase type II subunit alpha isoform X1 [K04515; EC 2.7.11.17]
* CAMK2B (110206572): calcium/calmodulin-dependent protein kinase type II subunit beta isoform X1 [K04515; EC 2.7.11.17]
* CAMK2D (110218623): calcium/calmodulin-dependent protein kinase type II subunit delta isoform X1 [K04515; EC 2.7.11.17]
* CAMK2G (110221437): calcium/calmodulin-dependent protein kinase type II subunit gamma isoform X1 [K04515; EC 2.7.11.17]
* GCGR (110218321): glucagon receptor [K04583]
* GNAS (110205152): guanine nucleotide-binding protein G(s) subunit alpha [K04632]
* GNAQ (110214560): guanine nucleotide-binding protein G(q) subunit alpha [K04634]
* ITPR1 (110195613): inositol 1,4,5-trisphosphate receptor type 1 isoform X1 [K04958]
* ITPR2 (110193334): inositol 1,4,5-trisphosphate receptor type 2 [K04959]
* ITPR3 (110217180): inositol 1,4,5-trisphosphate receptor type 3 [K04960]
* GCG (110220711): glucagon isoform X1 [K05259]
* PLCB3 (110195440): LOW QUALITY PROTEIN: 1-phosphatidylinositol 4,5-bisphosphate phosphodiesterase beta-3 [K05858; EC 3.1.4.11]
* PLCB1 (110207938): 1-phosphatidylinositol 4,5-bisphosphate phosphodiesterase beta-1 isoform X1 [K05858; EC 3.1.4.11]
* PLCB4 (110207974): 1-phosphatidylinositol 4,5-bisphosphate phosphodiesterase beta-4 isoform X1 [K05858; EC 3.1.4.11]
* PLCB2 (110223673): 1-phosphatidylinositol 4,5-bisphosphate phosphodiesterase beta-2 isoform X1 [K05858; EC 3.1.4.11]
* CREB1 (110223284): cyclic AMP-responsive element-binding protein 1 isoform X1 [K05870]
* PPP3R1 (110207663): calcineurin subunit B type 1 isoform X1 [K06268]
* PHKA1 (110202680): phosphorylase kinase alpha/beta subunit [K07190]
* PHKB (110207451): phosphorylase kinase alpha/beta subunit [K07190]
* PHKA2 (110222456): phosphorylase kinase alpha/beta subunit [K07190]
* PRKAA2 (110201331): 5'-AMP-activated protein kinase catalytic subunit alpha-2 isoform X1 [K07198; EC 2.7.11.31]
* PRKAA1 (110215066): 5'-AMP-activated protein kinase catalytic subunit alpha-1 [K07198; EC 2.7.11.31]
* PRKAB2 (110219773): 5'-AMP-activated protein kinase, regulatory beta subunit [K07199]
* PRKAB1 (110222786): 5'-AMP-activated protein kinase, regulatory beta subunit [K07199]
* PRKAG1 (110194046): 5'-AMP-activated protein kinase, regulatory gamma subunit [K07200]
* PRKAG3 (110219430): 5'-AMP-activated protein kinase, regulatory gamma subunit [K07200]
* PRKAG2 (110223904): 5'-AMP-activated protein kinase, regulatory gamma subunit [K07200]
* FOXO1 (110196617): forkhead box protein O1 [K07201]
* PPARGC1A (110212474): alpha peroxisome proliferator-activated receptor gamma coactivator 1-alpha [K07202]
* PPARA (110201648): peroxisome proliferator-activated receptor alpha isoform X1 [K07294]
* SLC2A1 (110206215): solute carrier family 2, facilitated glucose transporter member 1 [K07299]
* SLC2A2 (110203994): solute carrier family 2, facilitated glucose transporter member 2 [K07593]
* ADCY2 (110220436): adenylate cyclase type 2 [K08042; EC 4.6.1.1]
* CPT1A (110195445): carnitine O-palmitoyltransferase 1, liver isoform [K08765; EC 2.3.1.21]
* CREB5 (110213063): cyclic AMP-responsive element-binding protein 5 isoform X1 [K09047]
* CREB3L3 (110197489): cyclic AMP-responsive element-binding protein 3-like protein 3 isoform X1 [K09048]
* CREB3 (110201451): cyclic AMP-responsive element-binding protein 3 isoform X1 [K09048]
* CREB3L4 (110211994): cyclic AMP-responsive element-binding protein 3-like protein 4 isoform X1 [K09048]
* CREB3L2 (110216252): cyclic AMP-responsive element-binding protein 3-like protein 2 isoform X1 [K09048]
* CREB3L1 (110224036): cyclic AMP-responsive element-binding protein 3-like protein 1 [K09048]
* ACACA (110212016): acetyl-CoA carboxylase 1 isoform X1 [K11262; EC 6.4.1.2, 6.3.4.14, 2.1.3.15]
* SIRT1 (110216385): LOW QUALITY PROTEIN: NAD-dependent protein deacetylase sirtuin-1 [K11411; EC 2.3.1.286]
* PRMT1 (110219915): protein arginine N-methyltransferase 1 isoform X1 [K11434; EC 2.1.1.319]
* GCK (110206409): glucokinase isoform X1 [K12407; EC 2.7.1.2]
* PDE3B (110220994): cGMP-inhibited 3',5'-cyclic phosphodiesterase B isoform X1 [K13296; EC 3.1.4.17]
* PPP4C (110221922): serine/threonine-protein phosphatase 4 catalytic subunit [K15423; EC 3.1.3.16]
* SIK2 (110210694): serine/threonine-protein kinase SIK2 [K16311; EC 2.7.11.1]
* CRTC2 (110211993): CREB-regulated transcription coactivator 2 isoform X1 [K16333]
* PPP4R3B (110215052): serine/threonine-protein phosphatase 4 regulatory subunit 3B isoform X1 [K17491]
* PPP4R3A (110217784): serine/threonine-protein phosphatase 4 regulatory subunit 3A isoform X1 [K17491]
* SIK1 (110199143): serine/threonine-protein kinase SIK1 [K19008; EC 2.7.11.1]
* PFKFB1 (110202693): 6-phosphofructo-2-kinase/fructose-2, 6-bisphosphatase 1 isoform X1 [K19028; EC 2.7.1.105, 3.1.3.46]
* CPT1B (110205905): carnitine O-palmitoyltransferase 1, muscle isoform isoform X1 [K19523; EC 2.3.1.21]
* CPT1C (110219957): carnitine O-palmitoyltransferase 1, brain isoform isoform X1 [K19524; EC 2.3.1.21]
